XMP biosynthesis via de novo pathway in Actinacidiphila rubida

Class: Purine metabolism. Proteins placed by automatic annotation (unreviewed entries).

Sub-pathway: XMP from IMP
Step 1 of 1: IMP dehydrogenase (EC 1.1.1.205). Genes: guaB (SAMN05216267_101924, A0A1H8MJQ8)
  IMP + NAD(+) + H2O = XMP + NADH + H(+) [RHEA:11708]
